# Cell wall > cell wall proteins > hydroxyproline-rich glycoproteins > extensins (EXTs) > glycoproteins > classical extensin

Organism: Arabidopsis thaliana
Source: MapMan bin assignment (Mercator4 X4, Ensembl Plants 39)

Genes assigned to this bin (11):
- HRGP1 (hydroxyproline-rich glycoprotein)
- EXT13 (proline-rich extensin-like family protein)
- AT1G23720 (Proline-rich extensin-like family protein)
- AT3G28550 (Proline-rich extensin-like family protein)
- AT5G06630 (proline-rich extensin-like family protein)
- EXT10 (Proline-rich extensin-like family protein)
- AT3G54580 (Proline-rich extensin-like family protein)
- AT4G08410 (Proline-rich extensin-like family protein)
- EXT12 (Proline-rich extensin-like family protein)
- AT4G08400 (Proline-rich extensin-like family protein)
- EXT6 (Proline-rich extensin-like family protein)

Identifier: 21.4.1.3.2.1
Parent bin: Cell wall > cell wall proteins > hydroxyproline-rich glycoproteins > extensins (EXTs) > glycoproteins
